Organism: Arabidopsis lyrata
Source: AlyrataCyc enzyme list, placed on PMN pathways by enzyme name (computationally predicted pathway/genome database)

Steps:
1. 3 H+ + (E)-4-coumaroyl-CoA + 3 malonyl-CoA => naringenin chalcone + 3 CO2 + 4 coenzyme A (EC 2.3.1.74)
   enzyme: naringenin-chalcone synthase, encoded by AL6G24580
2. naringenin chalcone => (2S)-naringenin (EC 5.5.1.6)
   enzyme: Chalcone isomerase, encoded by AL5G36240, AL2G16350, AL4G18930, AL5G46010, AL8G45310, AL1G62070, AL6G15110
3. (2S)-naringenin + dioxygen + NADPH => (2S)-eriodictyol + NADP+ + H2O (EC 1.14.14.82)
   enzyme: flavonoid 3'-monooxygenase, encoded by AL5G44460, AL4G46100, AL1G11290, AL6G18330
4. (2S)-eriodictyol + dioxygen + 2-oxoglutarate => (+)-taxifolin + CO2 + succinate (EC 1.14.11.9)
   no enzyme is linked to this step in the database
5. (+)-taxifolin + 2-oxoglutarate + dioxygen => quercetin + succinate + CO2 + H2O (EC 1.14.20.6)
   enzyme: Flavonol synthase, encoded by AL6G19370, AL3G22710, AL5G37250, AL4G33610, AL4G15580, AL8G40670, AL8G20280, AL8G16190, AL8G40720, AL8G40710, AL8G40660, AL8G40690
6. H+ + (2S)-eriodictyol + NADPH + dioxygen => (2S)-dihydrotricetin + NADP+ + H2O (EC 1.14.13.88)
   no enzyme is linked to this step in the database
   follows step 3
7. (2S)-eriodictyol + 2-oxoglutarate + dioxygen => luteolin + succinate + CO2 + H2O (EC 1.14.11.22)
   no enzyme is linked to this step in the database
   follows step 3
8. (2S)-naringenin + 2-oxoglutarate + dioxygen => (+)-dihydrokaempferol + succinate + CO2 (EC 1.14.11.9)
   no enzyme is linked to this step in the database
   follows step 2
9. (+)-dihydrokaempferol + 2-oxoglutarate + dioxygen => kaempferol + succinate + CO2 + H2O + H+ (EC 1.14.11.23)
   enzyme: Flavonol synthase, encoded by AL6G19370, AL3G22710, AL5G37250, AL4G33610, AL4G15580, AL8G40670, AL8G20280, AL8G16190, AL8G40720, AL8G40710, AL8G40660, AL8G40690
10. (2S)-naringenin + 2-oxoglutarate + dioxygen => apigenin + succinate + CO2 + H2O + H+ (EC 1.14.11.22)
   no enzyme is linked to this step in the database
   follows step 2

Genes (24): AL6G24580, AL5G36240, AL2G16350, AL4G18930, AL5G46010, AL8G45310, AL1G62070, AL6G15110, AL5G44460, AL4G46100, AL1G11290, AL6G18330, AL6G19370, AL3G22710, AL5G37250, AL4G33610, AL4G15580, AL8G40670, AL8G20280, AL8G16190, AL8G40720, AL8G40710, AL8G40660, AL8G40690

The pathway described above is: flavonoid biosynthesis (in equisetum)

Identifier: PWY-6787
Pathway class: Flavonoid Biosynthesis
Evidence in the reference record: computational

Summary (from the reference record of this pathway):
Flavonoids are secondary metabolites formed from phenylpropanoid and fatty acid derivatives and have important functions, acting as UV-B protectors [PMID 11724379], attractors of pollinators and seed dispersers, insect feeding attractors, anti-feedants, signal molecules in legume-rhizobium bacteria interactions [PMID 3738520], and fungicides. Flavonoids have also received a lot of attention due to their effect of human health. In some plant species, flavonoids are required for fertility, but this is not the case in Arabidopsis [PMID 8672888]. Biosynthesis is thought to occur in the cytoplasm through enzymes that are associated with the endoplasmatic reticulum membranes [PMID 3321063] where the enzymes form a large, macromolecular complex [PMID 10536025]. The structure of the major flavonoids in Arabidopsis have recently been described [PMID 10514319]. Under greenhouse conditions, only kaempferol glycosides accumulate in Arabidopsis. With higher UV exposure, quercetin metabolites can be detected as well [PMID 10514319]. Most flavonoids accumulate in the vacuole, the cuticular wax and in the cell wall [PMID 10975502]. Flavonoids are secondary metabolites formed from phenylpropanoid and fatty acid derivatives and have important functions, acting as UV-B protectors [PMID 11724379], attractors of pollinators and seed dispersers, insect feeding attractors, anti-feedants, signal molecules in legume-rhizobium bacteria interactions [PMID 3738520], and fungicides. Flavonoids have also received a lot of attention due to their effect of human health. In some plant species, flavonoids are required for fertility, but this is not the case in Arabidopsis [PMID 8672888]. Biosynthesis is thought to occur in the cytoplasm through enzymes that are associated with the endoplasmic reticulum membranes [PMID 3321063] where the enzymes form a large, macromolecular complex [PMID 10536025]. The structure of the major flavonoids in Arabidopsis have recently been described [PMID 10514319]. Under greenhouse conditions, only kaempferol glycosides accumulate in Arabidopsis. With higher UV exposure, quercetin metabolites can be detected as well [PMID 10514319]. Most flavonoids accumulate in the vacuole, the cuticular wax and in the cell wall [PMID 10975502]. Flavonoids constitute a relatively diverse family of aromatic molecules that are derived from Phenylalanine and malonyl-coenzyme A (CoA; via the fatty acidic pathway). [PMID 11402179] There are six major subgroups found in most higher plants: the chalcones, flavones, flavonols, flavandiols, anthocyanins, and condensed tannins (proanthocyanidins); a seventh group, the aurones, are not ubiquitos. Isoflavonoids are found mostly in legumes but also in a small number of non-legume plants and another specialized form of flavonoids, the phlobaphenes (monomers: 3-deoxyanthocyanins), have been detected in only a few species so far. Stilbenes, closely related to flavonoids, are synthesized by yet another group of unrelated species. About this pathway Equisetum arvense L (horsetail) grows in moist areas of temperate regions. The shoot has high levels of silicate and has been traditionally used as a cleansing agent. It is also used for a wide range of medicinal uses as it has a number of secondary metabolites that are bioactive agents[PMID 21301385]. The infertile shoots posses high levels of flavonoids, caffeic esters and complex glucosides. The fertile portion or the sporophyte lacks flavonoids. The equisetum flavonoids were shown to have antioxidant, germination-inhibitory and hepatoprotective effects [PMID 20170379], [PMID 20011829]. The protoflavones; protoapigenin and protogenkwaninare are promising anticarcinogenic agents. This pathway shows the flavonoid biosynthesis in infertile shoots of horsetail. 2-oxoglutarate-dependent dioxygenases convert flavonones, like NAR or eriodictyol, to flavones, dihydroflavonols and flavonols. The expression of flavone synthase I was demonstrated for the first time to occur in a plant taxon outside of Apiaceae [PMID 21353683].
